RNA biosynthesis > transcriptional regulation > transcription factor (AS2/LOB)
Cenchrus purpureus, MapMan bin assignment (PLAZA 5.0)

Identifier: 15.5.24
Parent bin: RNA biosynthesis > transcriptional regulation

Genes assigned to this bin (73):
- GWHGAORA002303
- GWHGAORA002626
- GWHGAORA002996
- GWHGAORA004107
- GWHGAORA004330
- GWHGAORA004474
- GWHGAORA005705
- GWHGAORA006414
- GWHGAORA010111
- GWHGAORA010132
- GWHGAORA010836
- GWHGAORA012030
- GWHGAORA012384
- GWHGAORA017074
- GWHGAORA017090
- GWHGAORA018834
- GWHGAORA018846
- GWHGAORA018851
- GWHGAORA019056
- GWHGAORA019894
- GWHGAORA019951
- GWHGAORA020708
- GWHGAORA023051
- GWHGAORA025833
- GWHGAORA026243
- GWHGAORA026244
- GWHGAORA026421
- GWHGAORA026935
- GWHGAORA027177
- GWHGAORA027999
- GWHGAORA028032
- GWHGAORA028717
- GWHGAORA030659
- GWHGAORA031134
- GWHGAORA031434
- GWHGAORA033769
- GWHGAORA034375
- GWHGAORA036984
- GWHGAORA037335
- GWHGAORA037577
- GWHGAORA037957
- GWHGAORA039075
- GWHGAORA039227
- GWHGAORA039559
- GWHGAORA040264
- GWHGAORA040569
- GWHGAORA041175
- GWHGAORA041495
- GWHGAORA043147
- GWHGAORA044974
- GWHGAORA045299
- GWHGAORA045764
- GWHGAORA049413
- GWHGAORA050642
- GWHGAORA050653
- GWHGAORA051528
- GWHGAORA051754
- GWHGAORA051766
- GWHGAORA053327
- GWHGAORA054456
- GWHGAORA054457
- GWHGAORA054485
- GWHGAORA054486
- GWHGAORA054505
- GWHGAORA054506
- GWHGAORA054717
- GWHGAORA055599
- GWHGAORA056429
- GWHGAORA061150
- GWHGAORA061619
- GWHGAORA063814
- GWHGAORA063886
- GWHGAORA065444
